Glutathione biosynthesis in Hemisphaericaspora subhashii

Class: Sulfur metabolism. Proteins placed by automatic annotation (unreviewed entries).

Sub-pathway: glutathione from L-cysteine and L-glutamate
Step 1 of 2: glutamate--cysteine ligase (EC 6.3.2.2). Genes: J8A68_006040 (A0A8J5QEX3)
  L-cysteine + L-glutamate + ATP = gamma-L-glutamyl-L-cysteine + ADP + phosphate + H(+) [RHEA:13285]
